Organism: Oryza sativa Kitaake
Source: MapMan bin assignment (PLAZA 5.0)

Genes assigned to this bin (12):
OsKitaake01g386100, OsKitaake02g096400, OsKitaake02g111600, OsKitaake02g111700, OsKitaake03g144900, OsKitaake05g073800, OsKitaake05g195200, OsKitaake06g172700, OsKitaake06g173500, OsKitaake06g173600, OsKitaake06g187600, OsKitaake10g202000

MapMan bin: Phytohormone action > abscisic acid > perception and signalling > receptor activities > cytoplasm-localized receptor complex > receptor component PYL/RCAR
Identifier: 11.1.2.1.1.1
Parent bin: Phytohormone action > abscisic acid > perception and signalling > receptor activities > cytoplasm-localized receptor complex
